Pyridoxal 5'-phosphate salvage in Azospirillum ramasamyi

Class: Cofactor metabolism. Proteins placed by automatic annotation (unreviewed entries).

Sub-pathway: pyridoxal 5'-phosphate from pyridoxal
Step 1 of 1: pyridoxal kinase (EC 2.7.1.35). Genes: pdxY (DM194_02660, A0A2U9S428)
  pyridoxal + ATP = pyridoxal 5'-phosphate + ADP + H(+) [RHEA:10224]

Sub-pathway: pyridoxal 5'-phosphate from pyridoxine 5'-phosphate
Step 1 of 1: pyridoxal 5'-phosphate synthase (EC 1.4.3.5). Genes: pdxH (DM194_03140, A0A2U9S5Z3)
  pyridoxine 5'-phosphate + O2 = pyridoxal 5'-phosphate + H2O2 [RHEA:15149]
  pyridoxamine 5'-phosphate + O2 + H2O = pyridoxal 5'-phosphate + H2O2 + NH4(+) [RHEA:15817]
